# Sphingobacterium sp. ML3W

Carbohydrate-active enzymes of this genome, by CAZy family (locus or protein name [GenBank protein]).
Taxonomy ID: 1538644
Lineage: cellular organisms; Bacteria; Pseudomonadati; FCB group; Bacteroidota/Chlorobiota group; Bacteroidota; Sphingobacteriia; Sphingobacteriales; Sphingobacteriaceae; Sphingobacterium; unclassified Sphingobacterium
Glycoside Hydrolases (GH) in 154 proteins; GlycosylTransferases (GT) in 64 proteins; Polysaccharide Lyases (PL) in 6 proteins; Carbohydrate Esterases (CE) in 14 proteins; Carbohydrate-Binding Modules (CBM) in 22 proteins

GH1
  OGI71_07810 [WFA81200.1]
GH2
  OGI71_01770 [WFA80021.1]
  OGI71_17125 [WFA77774.1]
  OGI71_12005 [WFA82019.1]
  OGI71_11545 [WFA81928.1]
  OGI71_05905 [WFA80829.1]
  OGI71_03785 [WFA80418.1]
  OGI71_25930 [WFA79457.1]
  OGI71_08570 [WFA81346.1]
  OGI71_05505 (fragment) [WFA80750.1]
  OGI71_12400 [WFA82098.1]
  OGI71_20800 [WFA78477.1]
  OGI71_18715 [WFA78079.1]
  OGI71_12550 [WFA82127.1]
GH3
  OGI71_16735 [WFA77700.1]
  OGI71_08565 [WFA81345.1]
  OGI71_01720 (BglX) [WFA80011.1]
  OGI71_21325 [WFA78574.1]
  OGI71_23785 [WFA79040.1]
  OGI71_11845 [WFA81988.1]
GH5
  OGI71_12530 [WFA82123.1]
GH5+CBM13
  OGI71_05875 [WFA80823.1]
GH9
  OGI71_21560 [WFA78621.1]
GH10
  OGI71_05790 [WFA80807.1]
GH10+GH10+CBMnc
  OGI71_05870 [WFA80822.1]
GH13
  OGI71_26775 [WFA79625.1]
GH15
  OGI71_07700 [WFA81179.1]
GH16
  OGI71_09345 [WFA81496.1]
GH18
  OGI71_24465 [WFA79171.1]
GH18+CE4+GT2
  OGI71_10460 [WFA81717.1]
GH20
  OGI71_18710 [WFA78078.1]
  OGI71_13630 [WFA82340.1]
  OGI71_19635 [WFA78257.1]
  OGI71_18800 [WFA78096.1]
  OGI71_17215 [WFA77792.1]
  OGI71_16905 [WFA77734.1]
GH23
  OGI71_23340 [WFA78957.1]
GH23+CBM50+CBM50
  OGI71_23710 [WFA79027.1]
GH25
  OGI71_15445 [WFA77460.1]
GH28
  OGI71_22485 [WFA78800.1]
  OGI71_23955 [WFA79070.1]
  OGI71_22490 (fragment) [WFA78801.1]
  OGI71_22495 [WFA78802.1]
GH29
  OGI71_15600 [WFA77489.1]
  OGI71_24380 [WFA79154.1]
  OGI71_15270 [WFA77426.1]
  OGI71_16870 [WFA77727.1]
  OGI71_01765 [WFA80020.1]
  OGI71_12545 [WFA82126.1]
  OGI71_11715 [WFA81962.1]
  OGI71_04820 [WFA80620.1]
  OGI71_26390 [WFA79549.1]
  OGI71_18705 [WFA78077.1]
  OGI71_05885 [WFA80825.1]
  OGI71_04700 [WFA80599.1]
  OGI71_16725 [WFA77698.1]
  OGI71_14400 [WFA77261.1]
  OGI71_26635 [WFA79598.1]
  OGI71_26745 [WFA79619.1]
  OGI71_15605 [WFA77490.1]
  OGI71_26360 [WFA79543.1]
GH29+CBM32
  OGI71_22110 [WFA78726.1]
GH30
  OGI71_18530 [WFA78042.1]
  OGI71_09870 [WFA81599.1]
  OGI71_06245 [WFA80897.1]
GH31
  OGI71_14085 [WFA77200.1]
  OGI71_02410 [WFA82410.1]
  OGI71_05530 [WFA80755.1]
GH31+CBM32
  OGI71_14845 [WFA77349.1]
GH32
  OGI71_26735 [WFA79617.1]
  OGI71_01600 [WFA79987.1]
  OGI71_26740 [WFA79618.1]
GH33
  OGI71_16730 [WFA77699.1]
  OGI71_06050 [WFA80858.1]
GH36
  OGI71_14005 [WFA77184.1]
  OGI71_14025 [WFA77188.1]
GH42
  OGI71_12535 [WFA82124.1]
GH43
  OGI71_11540 [WFA81927.1]
  OGI71_04565 [WFA80572.1]
  OGI71_05935 [WFA80835.1]
  OGI71_05800 [WFA80809.1]
  OGI71_05785 [WFA80806.1]
GH43+CBM6
  OGI71_05810 [WFA80811.1]
GH43+CBM91
  OGI71_11900 [WFA81999.1]
  OGI71_05815 [WFA80812.1]
  OGI71_05510 [WFA80751.1]
  OGI71_12520 [WFA82121.1]
GH43+GH43
  OGI71_07770 (fragment) [WFA82422.1]
  OGI71_05910 [WFA80830.1]
GH51
  OGI71_05945 [WFA80837.1]
  OGI71_05940 [WFA80836.1]
GH59+CBM32
  OGI71_13535 [WFA82321.1]
GH63
  OGI71_23590 [WFA79006.1]
GH65
  OGI71_26785 [WFA79627.1]
GH67
  OGI71_05780 (fragment) [WFA80805.1]
GH73
  OGI71_20185 [WFA78363.1]
GH73+CBM50
  OGI71_20190 [WFA78364.1]
GH76
  OGI71_25785 [WFA79429.1]
  OGI71_11590 [WFA81937.1]
  OGI71_25780 [WFA79428.1]
GH78
  OGI71_03920 [WFA80445.1]
  OGI71_09265 [WFA81480.1]
  OGI71_25675 [WFA79407.1]
GH88
  OGI71_17845 [WFA77908.1]
  OGI71_17820 [WFA77903.1]
  OGI71_16775 [WFA77708.1]
GH92
  OGI71_01320 [WFA79932.1]
  OGI71_18580 [WFA78052.1]
  OGI71_18565 [WFA78049.1]
  OGI71_09515 [WFA81529.1]
  OGI71_16640 [WFA77681.1]
  OGI71_18570 [WFA78050.1]
  OGI71_01310 [WFA79930.1]
  OGI71_26675 [WFA79605.1]
  OGI71_01315 [WFA79931.1]
GH95
  OGI71_13995 [WFA77182.1]
  OGI71_17850 [WFA77909.1]
  OGI71_09565 [WFA81539.1]
  OGI71_13530 [WFA82320.1]
  OGI71_01775 [WFA80022.1]
  OGI71_22115 [WFA78727.1]
  OGI71_14010 [WFA77185.1]
GH97
  OGI71_12540 [WFA82125.1]
  OGI71_05930 [WFA80834.1]
  OGI71_08600 [WFA81352.1]
GH105
  OGI71_03880 [WFA80437.1]
  OGI71_14090 [WFA77201.1]
GH106
  OGI71_22480 [WFA78799.1]
GH109
  OGI71_15370 [WFA77445.1]
  OGI71_17230 [WFA82435.1]
GH116
  OGI71_03165 [WFA80295.1]
  OGI71_13315 [WFA82278.1]
GH117
  OGI71_18335 [WFA78004.1]
GH120
  OGI71_11850 [WFA81989.1]
GH123
  OGI71_02440 [WFA80151.1]
GH125
  OGI71_10585 [WFA81742.1]
GH130
  OGI71_10435 [WFA81712.1]
GH144
  OGI71_01725 [WFA80012.1]
  OGI71_15255 [WFA77424.1]
GH146
  OGI71_05900 [WFA80828.1]
  OGI71_12310 [WFA82080.1]
GH154
  OGI71_16770 [WFA77707.1]
  OGI71_17825 [WFA77904.1]
GH158+GH16
  OGI71_07860 [WFA81210.1]
GH163
  OGI71_13145 [WFA82244.1]
GH171
  OGI71_21540 [WFA78617.1]
  OGI71_01275 [WFA79923.1]
GH172
  OGI71_14375 [WFA77256.1]
GH177
  OGI71_09105 [WFA81451.1]
  OGI71_10865 [WFA81796.1]
GHnc
  OGI71_05730 [WFA80795.1]
GT1
  OGI71_04290 [WFA80519.1]
GT1+GT1
  OGI71_23865 [WFA79054.1]
GT2
  OGI71_23030 (fragment) [WFA78901.1]
  OGI71_09310 [WFA81489.1]
  OGI71_19595 [WFA78250.1]
  OGI71_02125 [WFA80090.1]
  OGI71_19395 [WFA78210.1]
  OGI71_21130 [WFA78537.1]
  OGI71_18955 [WFA78122.1]
  OGI71_26370 [WFA79545.1]
  OGI71_15165 [WFA77408.1]
  OGI71_12845 [WFA82185.1]
  OGI71_19410 [WFA78213.1]
  OGI71_12870 [WFA82190.1]
  OGI71_13155 [WFA82246.1]
  OGI71_05120 [WFA80676.1]
  OGI71_17585 [WFA77859.1]
  OGI71_23000 [WFA78895.1]
  OGI71_10800 [WFA82426.1]
  OGI71_23015 [WFA78898.1]
  OGI71_19420 [WFA78215.1]
  OGI71_12860 [WFA82188.1]
  OGI71_26345 [WFA79540.1]
  OGI71_21140 [WFA78539.1]
GT4
  OGI71_16000 (BshA) [WFA77557.1]
  OGI71_10185 (fragment) [WFA81662.1]
  OGI71_12830 [WFA82182.1]
  OGI71_23005 [WFA78896.1]
  OGI71_22875 [WFA78871.1]
  OGI71_10200 [WFA81665.1]
  OGI71_19280 [WFA78187.1]
  OGI71_23025 [WFA78900.1]
  OGI71_19415 [WFA78214.1]
  OGI71_10440 [WFA81713.1]
  OGI71_12835 [WFA82183.1]
  OGI71_10795 [WFA81784.1]
  OGI71_05735 [WFA80796.1]
  OGI71_05670 [WFA80783.1]
  OGI71_07115 [WFA81066.1]
  OGI71_10190 (fragment) [WFA81663.1]
  OGI71_12825 [WFA82181.1]
  OGI71_23035 [WFA78902.1]
GT5
  OGI71_22585 (fragment) [WFA78819.1]
  OGI71_02420 [WFA80147.1]
GT8
  OGI71_12865 [WFA82189.1]
GT19
  OGI71_11105 (LpxB) [WFA81844.1]
GT20
  OGI71_07695 [WFA81178.1]
GT28
  OGI71_25085 (MurG) [WFA79292.1]
GT30
  OGI71_18350 [WFA78007.1]
GT32
  OGI71_23020 [WFA78899.1]
GT51
  OGI71_11000 [WFA81823.1]
  OGI71_22595 [WFA78821.1]
  OGI71_16545 (MtgA) [WFA77664.1]
  OGI71_21750 [WFA78655.1]
GT71
  OGI71_22275 [WFA78759.1]
GT119
  OGI71_15035 (RodA) [WFA77382.1]
  OGI71_25080 [WFA79291.1]
GTnc
  OGI71_23010 [WFA78897.1]
  OGI71_22245 [WFA78753.1]
  OGI71_26890 [WFA79648.1]
  OGI71_23040 [WFA78903.1]
  OGI71_16460 [WFA77648.1]
  OGI71_20850 [WFA78486.1]
PL6
  OGI71_14065 [WFA77196.1]
PL8
  OGI71_16780 [WFA77709.1]
PL9
  OGI71_09830 [WFA81591.1]
PL21
  OGI71_01830 [WFA80032.1]
PL33
  OGI71_16765 [WFA77706.1]
PL38
  OGI71_01780 [WFA80023.1]
CE4
  OGI71_04595 [WFA80578.1]
  OGI71_02145 [WFA80094.1]
CE6
  OGI71_05880 [WFA80824.1]
CE7
  OGI71_22515 [WFA78806.1]
CE9
  OGI71_21480 (NagA) [WFA78605.1]
CE11
  OGI71_18390 [WFA78015.1]
CE14
  OGI71_05295 (Bshb1) [WFA80709.1]
CE20
  OGI71_12525 [WFA82122.1]
  OGI71_06030 [WFA80854.1]
  OGI71_03195 [WFA80301.1]
  OGI71_05805 [WFA80810.1]
  OGI71_14000 [WFA77183.1]
CEnc
  OGI71_02935 [WFA80249.1]
CBM13
  OGI71_13275 [WFA82270.1]
CBM32
  OGI71_18730 [WFA78082.1]
  OGI71_25925 [WFA79456.1]
  OGI71_02900 [WFA80242.1]
  OGI71_20825 [WFA78482.1]
  OGI71_08615 [WFA81355.1]
CBM48+GH13
  OGI71_02415 (GlgB) [WFA80146.1]
CBM50+CBM50
  OGI71_11050 [WFA81833.1]
CBM96+GH136
  OGI71_15555 [WFA77480.1]
CBMnc
  OGI71_09560 [WFA81538.1]